A KEGG organism pathway
Organism: Phlebotomus papatasi (Eukaryotes > Animals > Insects > Diptera)
Derived from the reference map by orthology, which does not show that the pathway is active here.
Only part of this genome's gene assignments is listed here.

## Reactions
5,6-Dihydro-5-fluorouracil => alpha-Fluoro-beta-ureidopropionic acid. 5,6-Dihydro-5-fluorouracil + H2O <=> alpha-Fluoro-beta-ureidopropionic acid (R08227, EC 3.5.2.2). Catalysed by dihydropyrimidinase: CRMP (129810457).
alpha-Fluoro-beta-ureidopropionic acid => alpha-Fluoro-beta-alanine. alpha-Fluoro-beta-ureidopropionic acid + H2O <=> alpha-Fluoro-beta-alanine + CO2 + Ammonia (R08228, EC 3.5.1.6). Catalysed by beta-ureidopropionase: 129804550.
Fluorouracil (JP19/USP/INN) <=> 5-Fluorouridine. 5-FU + alpha-D-Ribose 1-phosphate <=> 5-Fluorouridine + Orthophosphate (R08229, EC 2.4.2.3). Catalysed by uridine phosphorylase: 129809885.
5-Fluorouridine monophosphate => 5-Fluorouridine diphosphate. ATP + 5-Fluorouridine monophosphate <=> ADP + 5-Fluorouridine diphosphate (R11891, EC 2.7.4.14). Catalysed by UMP-CMP kinase: Dak1 (129808755).
5-Fluorouridine diphosphate => 5-Fluorodeoxyuridine diphosphate. 5-Fluorodeoxyuridine diphosphate + Thioredoxin disulfide + H2O <=> 5-Fluorouridine diphosphate + Thioredoxin (R11893, EC 1.17.4.1). Catalysed by ribonucleoside-diphosphate reductase subunit M1: RnrL (129806534); ribonucleoside-diphosphate reductase subunit M2: RnrS (129800507).
5-Fluorodeoxyuridine diphosphate => 5-Fluorodeoxyuridine triphosphate. ATP + 5-Fluorodeoxyuridine diphosphate <=> ADP + 5-Fluorodeoxyuridine triphosphate (R11895, EC 2.7.4.6). Catalysed by nucleoside-diphosphate kinase: nmdyn-D7 (129801553), awd (129801601).
5-Fluorodeoxyuridine triphosphate => 5-Fluorodeoxyuridine monophosphate. 5-Fluorodeoxyuridine triphosphate + H2O <=> 5-Fluorodeoxyuridine monophosphate + Diphosphate (R11896, EC 3.6.1.23). Catalysed by dUTP diphosphatase: dUTPase (129804373).
5-Fluorodeoxyuridine monophosphate => 5-Fluorodeoxyuridine diphosphate. ATP + 5-Fluorodeoxyuridine monophosphate <=> ADP + 5-Fluorodeoxyuridine diphosphate (R11892, EC 2.7.4.14). Catalysed by UMP-CMP kinase: Dak1.
5-Fluorouridine diphosphate => 5-Fluorouridine triphosphate. ATP + 5-Fluorouridine diphosphate <=> ADP + 5-Fluorouridine triphosphate (R11894, EC 2.7.4.6). Catalysed by nucleoside-diphosphate kinase: nmdyn-D7, awd.
Fluorouracil (JP19/USP/INN) => 5-Fluorouridine monophosphate. 5-FU + 5-Phospho-alpha-D-ribose 1-diphosphate <=> 5-Fluorouridine monophosphate + Diphosphate (R08231, EC 2.4.2.10). Catalysed by uridine monophosphate synthetase: r-l (129803176).
Mercaptopurine (INN) => 6-Thiourate. 6-Mercaptopurine + 2 H2O + 2 Oxygen <=> 6-Thiourate + 2 Hydrogen peroxide (R08235, EC 1.17.3.2). Catalysed by xanthine dehydrogenase/oxidase: 129800257, 129804238, 129807471.
6-Thioinosine-5'-monophosphate => 6-Thioxanthine 5'-monophosphate. 6-Thioinosine-5'-monophosphate + NAD+ + H2O <=> 6-Thioxanthine 5'-monophosphate + NADH + H+ (R08240, EC 1.1.1.205). Catalysed by IMP dehydrogenase: ras (129801508).
6-Thioxanthine 5'-monophosphate => 6-Thioguanosine monophosphate. 6-Thioxanthine 5'-monophosphate + ATP + L-Glutamine + H2O <=> 6-Thioguanosine monophosphate + AMP + Diphosphate + L-Glutamate (R08244, EC 6.3.5.2). Catalysed by GMP synthase (glutamine-hydrolysing): bur (129806114).
6-Mercaptopurine ribonucleoside triphosphate => 6-Thioinosine-5'-monophosphate. 6-Mercaptopurine ribonucleoside triphosphate + H2O <=> 6-Thioinosine-5'-monophosphate + Diphosphate (R08243, EC 3.6.1.66). Catalysed by XTP/dITP diphosphohydrolase: 129806517.
SN-38 => SN38 glucuronide. SN-38 + UDP-glucuronate <=> SN38 glucuronide + UDP (R08259, EC 2.4.1.17). Catalysed by glucuronosyltransferase: 129799934, 129801502, 129801507, 129805342, 129807555.

Name of this pathway: Drug metabolism - other enzymes - Phlebotomus papatasi
KEGG pathway ppap00983
Class: Metabolism > Xenobiotics biodegradation and metabolism
